Fructose and mannose metabolism - Shewanella baltica OS195
KEGG pathway sbn00051
Organism: Shewanella baltica OS195 (Prokaryotes > Bacteria > other Gammaproteobacteria > Shewanella)
Projected from a reference pathway through KEGG orthologs, so not all of it need apply to this organism.
Class: Metabolism > Carbohydrate metabolism

Reactions
* D-Mannose 6-phosphate <=> D-Mannose 1-phosphate (R01818, EC 5.4.2.8). Catalysed by phosphomannomutase: Sbal195_1590.
* D-Fructose => D-Fructose 6-phosphate. ATP + D-Fructose <=> ADP + D-Fructose 6-phosphate (R00760, EC 2.7.1.4). Catalysed by fructokinase: Sbal195_0069, Sbal195_1219, Sbal195_1506.
* D-Fructose 1,6-bisphosphate => D-Fructose 6-phosphate. D-Fructose 1,6-bisphosphate + H2O <=> D-Fructose 6-phosphate + Orthophosphate (R00762, EC 3.1.3.11). Catalysed by fructose-1,6-bisphosphatase I: Sbal195_3844.
* D-Fructose 1,6-bisphosphate <=> D-Glyceraldehyde 3-phosphate. D-Fructose 1,6-bisphosphate <=> Glycerone phosphate + D-Glyceraldehyde 3-phosphate (R01068, EC 4.1.2.13). Catalysed by fructose-bisphosphate aldolase, class II: Sbal195_3656.
* D-Glyceraldehyde 3-phosphate <=> Glycerone phosphate (R01015, EC 5.3.1.1). Catalysed by triosephosphate isomerase (TIM): Sbal195_3421.
* D-Fructose 1-phosphate <=> Glycerone phosphate + D-Glyceraldehyde (R02568, EC 4.1.2.13). Catalysed by fructose-bisphosphate aldolase, class II: Sbal195_3656.
* D-Mannitol 1-phosphate <=> Mannitol. D-Mannitol 1-phosphate + H2O <=> Mannitol + Orthophosphate (R02167, EC 3.1.3.22). Catalysed by mannitol-1-/sugar-/sorbitol-6-/2-deoxyglucose-6-phosphatase: Sbal195_4047.
